MapMan bin: Amino acid metabolism > aspartate group amino acid biosynthesis > aspartate-derived amino acids > isoleucine > threonine reactive imine intermediate deaminase (RidA)
Species: Chenopodium quinoa
Database: MapMan bin assignment (MapMan store resource 546)
Identifier: 4.2.2.8.1
Parent bin: Amino acid metabolism > aspartate group amino acid biosynthesis > aspartate-derived amino acids > isoleucine

Genes assigned to this bin (4):
aur62006502-ra aur62015777-ra aur62016539-ra aur62020441-ra
